Target: Tcea3
Organism: Rattus norvegicus (translated from human by orthology)
Identifier: F7EY03

Regulation collected from pathway and interaction resources:
- A0A0G2JSI8 regulates transcription of Tcea3 [HTRIdb; PMID 20610535]
- Esr2 regulates transcription of Tcea3 [PAZAR; PMID 21235772]